Osmoregulated periplasmic glucan (OPG) biosynthesis in Hyphomonas pacifica

Class: Glycan metabolism. Proteins placed by automatic annotation (unreviewed entries).

Other members. Genes: HY3_10220 (A0A062TVL3)
